Pathway: Monobactam biosynthesis - Pectobacterium peruviense
KEGG pathway ppeu00261
Organism: Pectobacterium peruviense (Prokaryotes > Bacteria > Enterobacteria > Pectobacterium)
Genes are placed on KEGG's reference pathway by orthology. The organism may not use every step.
Class: Metabolism > Biosynthesis of other secondary metabolites

Reactions
* L-Aspartate => 4-Phospho-L-aspartate. ATP + L-Aspartate <=> ADP + 4-Phospho-L-aspartate (R00480, EC 2.7.2.4). Catalysed by aspartate kinase: lysC (DUT67_02565); bifunctional aspartokinase / homoserine dehydrogenase 1: thrA (DUT67_03025); bifunctional aspartokinase / homoserine dehydrogenase 2: DUT67_01090.
* Sulfate => Adenylyl sulfate. ATP + Sulfate <=> Diphosphate + Adenylyl sulfate (R00529, EC 2.7.7.4). Catalysed by sulfate adenylyltransferase subunit 1: cysN (DUT67_04510); sulfate adenylyltransferase subunit 2: cysD (DUT67_04505).
* Pyruvate + L-Aspartate 4-semialdehyde => (2S,4S)-4-Hydroxy-2,3,4,5-tetrahydrodipicolinate. L-Aspartate 4-semialdehyde + Pyruvate <=> (2S,4S)-4-Hydroxy-2,3,4,5-tetrahydrodipicolinate + H2O (R10147, EC 4.3.3.7). Catalysed by 4-hydroxy-tetrahydrodipicolinate synthase: DUT67_00075, DUT67_03695, dapA (DUT67_15930), DUT67_17200.
* (2S,4S)-4-Hydroxy-2,3,4,5-tetrahydrodipicolinate => 2,3,4,5-Tetrahydrodipicolinate. 2,3,4,5-Tetrahydrodipicolinate + NAD+ + H2O <=> (2S,4S)-4-Hydroxy-2,3,4,5-tetrahydrodipicolinate + NADH + H+ (R04198, EC 1.17.1.8). Catalysed by 4-hydroxy-tetrahydrodipicolinate reductase: dapB (DUT67_03120).
* (2S,4S)-4-Hydroxy-2,3,4,5-tetrahydrodipicolinate => 2,3,4,5-Tetrahydrodipicolinate. 2,3,4,5-Tetrahydrodipicolinate + NADP+ + H2O <=> (2S,4S)-4-Hydroxy-2,3,4,5-tetrahydrodipicolinate + NADPH + H+ (R04199, EC 1.17.1.8). Catalysed by 4-hydroxy-tetrahydrodipicolinate reductase: dapB.

Other genes on the map
* asd (DUT67_01690): (GenBank) aspartate-semialdehyde dehydrogenase [K00133; EC 1.2.1.11]
